L-valine biosynthesis in Xanthobacter versatilis

Class: Amino-acid biosynthesis. Proteins placed by automatic annotation (unreviewed entries).

Sub-pathway: L-valine from pyruvate
Step 1 of 4: acetolactate synthase (EC 2.2.1.6). Genes: Xaut_1488 (A7IFE3), Xaut_1489 (A7IFE4)
  2 pyruvate + H(+) = (2S)-2-acetolactate + CO2 [RHEA:25249]
Step 4 of 4: branched-chain-amino-acid transaminase (EC 2.6.1.42). Genes: ilvE (Xaut_2556, A7IIF5)
  L-valine + 2-oxoglutarate = 3-methyl-2-oxobutanoate + L-glutamate [RHEA:24813]
  L-isoleucine + 2-oxoglutarate = (S)-3-methyl-2-oxopentanoate + L-glutamate [RHEA:24801]
  L-leucine + 2-oxoglutarate = 4-methyl-2-oxopentanoate + L-glutamate [RHEA:18321]
